Organism: Homo sapiens

Components:
1. RPL5 (Large ribosomal subunit protein uL18, UniProt P46777)
2. FAU (Ubiquitin-like FUBI-ribosomal protein eS30 fusion protein, UniProt P62861)
3. SURF2 (Surfeit locus protein 2, UniProt Q15527)

hu.MAP: huMAP3_09380.1
Evidence: machine learning method evidence used in automatic assertion (ECO:0008004)

Complex: Predicted complex FAU-RPL5-SURF2
Complex Portal accession: CPX-12606